Fanconi anemia pathway - Strongylocentrotus purpuratus (purple sea urchin)
KEGG pathway spu03460
Organism: Strongylocentrotus purpuratus (purple sea urchin) (Eukaryotes > Animals > other Deuterostomes > Echinoderms)
Projected from a reference pathway through KEGG orthologs, so not all of it need apply to this organism.
Class: Genetic Information Processing > Replication and repair

The Fanconi anemia pathway is required for the efficient repair of damaged DNA, especially interstrand cross-links (ICLs). DNA ICL is directly recognized by FANCM and associated proteins, that recruit the FA core complex. The FA core complex monoubiquitinates FANCD2 and FANCI. The monoubiquitinated FANCD2/FANCI becomes an active form and interacts with a series of DNA repair proteins and facilitates downstream repair pathways. Fanconi anemia is caused by mutations in one of at least 13 FA genes and is characterized by congenital growth abnormalities, bone marrow failure and cancer predisposition.

Interactions and regulation (reference wiring, genes placed by orthology)
- Key: -> activation, -| inhibition, => induced expression, =| repressed expression, --- binding, -+- dissociation, ..> indirect effect, -/- lost interaction, ... state change.
- The complex of atrip + 580976 [ATR]/763088 [ATR] phosphorylates fancm, fanca and fanci
- fancm --- 115926662 [APITD1]/100893386 [STRA13]
- the complex of usp1 + wdr48 -| 581604 [FANCL]/754616 [FANCL]
- telo2 -> 580976 [ATR]/763088 [ATR]
- 580976 [ATR]/763088 [ATR] phosphorylates 105438132 [BRCA1]/755086 [BRCA1]
- The complex of fancm + 581604 [FANCL]/754616 [FANCL] + 100889137 [FAAP100] + fanca + 100893136 [FANCB] + ube2t + 115926662 [APITD1]/100893386 [STRA13] + fancc + 115924682 [HES1]/592057 [HES1]/752043 [HES1] + 105445051 [FANCE] + 105442300 [FANCF]/105442869 [FANCF] ubiquitinates fanci and fancd2
- fancd2 -> brca2; fan1
- brca2 -> rad51
- fan1 -> the complex of mlh1 + pms2
- the complex of blm + 100893489 [RMI1]/105443824 [RMI1] + 115928644 [RMI2]/115928736 [RMI2] + top3a/top3b --- fancm; rpa3 group (rpa3, 580037 [RFA1], 757112 [RFA1], 105446431 [RFA2], 752535 [RFA2])
- 576476 [BRIP1] --- brca2
- 576476 [BRIP1] -> the complex of mlh1 + pms2
- brca2 -> rad51c

Genes
- atrip (762700): ATR-interacting protein isoform X1 [K10905]
- 580976: serine/threonine-protein kinase atr [K06640; EC 2.7.11.1]
- 763088: serine/threonine-protein kinase ATR-like [K06640; EC 2.7.11.1]
- fancm (100890436): Fanconi anemia group M protein [K10896]
- 115926662: centromere protein S-like isoform X1 [K11511]
- 100893386: centromere protein X [K15360]
- telo2 (588739): telomere length regulation protein TEL2 homolog [K11137]
- 115924682: transcription factor HES-4-like [K06054]
- 592057: transcription factor HES-4 [K06054]
- 752043: transcription factor HES-1 [K06054]
- 100889137: Fanconi anemia core complex-associated protein 100 isoform X1 [K10993]
- fanca (105439161): Fanconi anemia group A protein homolog [K10888]
- 100893136: uncharacterized protein LOC100893136 [K10889]
- fancc (105441142): Fanconi anemia group C protein-like [K10890]
- 105445051: uncharacterized protein LOC105445051 [K10892]
- 105442300: uncharacterized protein LOC105442300 [K10893]
- 105442869: uncharacterized protein LOC105442869 [K10893]
- 581604: E3 ubiquitin-protein ligase FANCL [K10606; EC 2.3.2.27]
- 754616: E3 ubiquitin-protein ligase FANCL [K10606; EC 2.3.2.27]
- wdr48 (583324): WD repeat-containing protein 48 [K15361]
- usp1 (576951): ubiquitin carboxyl-terminal hydrolase 1 [K11832; EC 3.4.19.12]
- ube2t (586901): ubiquitin-conjugating enzyme E2 T [K13960; EC 2.3.2.23]
- fanci (752867): Fanconi anemia group I protein [K10895]
- fancd2 (755314): Fanconi anemia group D2 protein [K10891]
- brca2 (584780): uncharacterized protein LOC584780 [K08775]
- rad51c (583093): DNA repair protein RAD51 homolog 3 [K10870]
- rad51 (583691): DNA repair protein RAD51 homolog 1 [K04482]
- 105438132: uncharacterized protein LOC105438132 [K10605; EC 2.3.2.27]
- 576476: Fanconi anemia group J protein homolog [K15362; EC 5.6.2.3]
- fan1 (578527): fanconi-associated nuclease 1 isoform X1 [K15363; EC 3.1.21.-, 3.1.4.1]
- mlh1 (588545): DNA mismatch repair protein Mlh1 [K08734]
- pms2 (581506): mismatch repair endonuclease PMS2 [K10858]
- rev1 (592062): DNA repair protein REV1-like [K03515; EC 2.7.7.-]
- 105447382: DNA polymerase zeta catalytic subunit [K02350; EC 2.7.7.7]
- 115919278: DNA polymerase zeta catalytic subunit-like [K02350; EC 2.7.7.7]
- 580974: DNA polymerase zeta catalytic subunit [K02350; EC 2.7.7.7]
- polh (753975): DNA polymerase eta [K03509; EC 2.7.7.7]
- poli (580288): DNA polymerase iota [K03510; EC 2.7.7.7]
- polk (754579): DNA polymerase kappa [K03511; EC 2.7.7.7]
- 105447057: DNA polymerase nu-like [K16618; EC 2.7.7.7]
- 115926866: DNA polymerase nu-like [K16618; EC 2.7.7.7]
- 100893489: recQ-mediated genome instability protein 1 [K10990]
- 105443824: recQ-mediated genome instability protein 1-like [K10990]
- 115928644: recQ-mediated genome instability protein 2-like [K15365]
- 115928736: recQ-mediated genome instability protein 2-like [K15365]
- top3a (576753): DNA topoisomerase 3-alpha [K03165; EC 5.6.2.1]
- top3b (591288): DNA topoisomerase 3-beta-1 [K03165; EC 5.6.2.1]
- blm (575579): Bloom syndrome protein homolog isoform X1 [K10901; EC 5.6.2.4]
- 580037: replication protein A 70 kDa DNA-binding subunit isoform X1 [K07466]
- 757112: replication protein A 70 kDa DNA-binding subunit isoform X1 [K07466]
- 105446431: replication protein A 32 kDa subunit-B-like isoform X1 [K10739]
- 752535: replication protein A 32 kDa subunit-B-like isoform X1 [K10739]
- rpa3 (576263): replication protein A 14 kDa subunit [K10740]
- mus81 (575020): crossover junction endonuclease MUS81 [K08991; EC 3.1.22.-]
- eme1 (100889179): crossover junction endonuclease EME1 [K10882; EC 3.1.22.-]
- ercc4 (588601): DNA repair endonuclease XPF [K10848; EC 3.1.-.-]
- ercc1 (586875): DNA excision repair protein ERCC-1 [K10849]
- slx1a (578194): structure-specific endonuclease subunit slx1 [K15078; EC 3.6.1.-]
- 100888713: structure-specific endonuclease subunit SLX4 [K10484]
- 105437990: uncharacterized protein LOC105437990 [K10484]
- 755086: LOW QUALITY PROTEIN: uncharacterized protein LOC755086 [K10605; EC 2.3.2.27]
